DNA replication in Pseudomonas aeruginosa PAO1

Class: Genetic information processing. Proteins placed by automatic annotation (unreviewed entries).

Member: ribonucleoside-diphosphate reductase (EC 1.17.4.1). Genes: nrdA (PA1156, Q9I4I1), nrdB (PA1155, Q9I4I2)
  a 2'-deoxyribonucleoside 5'-diphosphate + [thioredoxin]-disulfide + H2O = a ribonucleoside 5'-diphosphate + [thioredoxin]-dithiol [RHEA:23252]
